EMBL GEMs Halobacillus karajensis DSM 14948: Vitamins and Cofactor Biosynthesis
Organism: Halobacillus karajensis DSM 14948
5 reactions and 3 genes.
The model file names no subsystems; reactions are grouped by the subsystem or pathway that their identifiers have in BiGG, VMH, KEGG or MetaCyc, so a group may be only a fragment of its pathway.

1. Acyl Carrier Protein Synthase (ACPS), EC 3.6.1.-
   CoA + H2O => 2 H+ + Pantetheine 4'-phosphate + Adenosine 3',5'-bisphosphate  (cytosol)
   Genes: WP_035507768.1

2. Hydroxymethylpyrimidine kinase (CTP) (HMPK2)
   4-Amino-5-hydroxymethyl-2-methylpyrimidine + CTP => 4-Amino-2-methyl-5-phosphomethylpyrimidine + CDP + H+  (cytosol)
   Genes: WP_074733283.1

3. Hydroxymethylpyrimidine kinase (UTP) (HMPK3)
   4-Amino-5-hydroxymethyl-2-methylpyrimidine + UTP => 4-Amino-2-methyl-5-phosphomethylpyrimidine + H+ + UDP  (cytosol)
   Genes: WP_074733283.1

4. Hydroxymethylpyrimidine kinase (GTP) (HMPK4)
   4-Amino-5-hydroxymethyl-2-methylpyrimidine + GTP => 4-Amino-2-methyl-5-phosphomethylpyrimidine + GDP + H+  (cytosol)
   Genes: WP_074733283.1

5. Phosphopantothenate-cysteine ligase (PPNCL), EC 6.3.2.5
   D-4'-Phosphopantothenate + CTP + L-Cysteine => N-((R)-4-Phosphopantothenoyl)-L-cysteine + CDP + H+ + Phosphate  (cytosol)
   Genes: WP_074733950.1

Genes: WP_035507768.1, WP_074733283.1, WP_074733950.1